Cellular respiration > glycolysis > cytosolic glycolysis > phosphoglycerate mutase
Saccharum spontaneum, MapMan bin assignment (PLAZA 5.0)

Identifier: 2.1.1.6
Parent bin: Cellular respiration > glycolysis > cytosolic glycolysis

Genes assigned to this bin (6):
Sspon.07G0013560-1A, Sspon.07G0013560-2B, Sspon.07G0013560-3C, Sspon.07G0013560-4D, Sspon.08G0024340-1B, Sspon.08G0030770-1D
